Regulon: ORGLA01G0100400 targets
Species: Oryza glaberrima
Database: PlantRegMap
Method: promoter motif matches that lie in conserved elements or pass the FunTFBS conservation filter

Targets with a functional binding site (FunTFBS) (107):
EPlOGLG00000013102, EPlOGLG00000037625, ORGLA05G0077300, ORGLA09G0057800, ORGLA03G0388200, ORGLA05G0029000, ORGLA11G0038300, ORGLA10G0073000, EPlOGLG00000017558, ORGLA03G0064000, ORGLA01G0371500, ORGLA03G0335200, ORGLA05G0235700, EPlOGLG00000019630, ORGLA01G0323500, ORGLA07G0127500, EPlOGLG00000015233, EPlOGLG00000040448, EPlOGLG00000034838, EPlOGLG00000040816, EPlOGLG00000000843, EPlOGLG00000032540, ORGLA08G0160000, ORGLA02G0042700, ORGLA07G0049600,
ORGLA09G0074100, ORGLA04G0127100, EPlOGLG00000018986, ORGLA01G0079900, ORGLA08G0017700, ORGLA08G0114700, ORGLA05G0214300, ORGLA07G0154800, ORGLA04G0001100, ORGLA08G0019700, ORGLA03G0340000, ORGLA02G0126500, ORGLA11G0046200, ORGLA01G0083700, EPlOGLG00000033930, EPlOGLG00000005198, EPlOGLG00000000268, ORGLA02G0325000, ORGLA01G0326500, ORGLA03G0000800, ORGLA03G0236500, EPlOGLG00000005350, ORGLA12G0159500, ORGLA07G0217900, EPlOGLG00000008172,
ORGLA01G0260100, ORGLA09G0141900, EPlOGLG00000031506, ORGLA03G0231200, EPlOGLG00000016436, ORGLA08G0168900, EPlOGLG00000015584, ORGLA01G0297200, ORGLA11G0047500, ORGLA10G0045600, ORGLA03G0001900, EPlOGLG00000040806, ORGLA05G0107900, ORGLA02G0103800, ORGLA06G0099200, ORGLA04G0039100, EPlOGLG00000036600, ORGLA07G0039100, EPlOGLG00000017079, ORGLA03G0105500, EPlOGLG00000015583, ORGLA07G0041400, ORGLA01G0002300, ORGLA04G0129900, ORGLA06G0068300,
ORGLA09G0131300, ORGLA10G0107600, ORGLA03G0264900, ORGLA08G0185300, ORGLA01G0224800, EPlOGLG00000032570, ORGLA02G0325100, ORGLA02G0220800, EPlOGLG00000014909, ORGLA02G0213900, EPlOGLG00000019329, ORGLA08G0109400, ORGLA02G0171400, ORGLA04G0192600, ORGLA02G0103900, EPlOGLG00000005733, ORGLA11G0213200, ORGLA09G0152100, ORGLA04G0147900, ORGLA08G0199200, ORGLA07G0071200, EPlOGLG00000040723, ORGLA03G0121200, ORGLA11G0151700, EPlOGLG00000038477,
EPlOGLG00000011830, ORGLA10G0132200, ORGLA07G0002300, ORGLA03G0145500, ORGLA03G0388100, ORGLA04G0109700, ORGLA06G0228700

Targets with a motif in a conserved element (491):
ORGLA03G0388600, EPlOGLG00000021327, ORGLA02G0236500, ORGLA01G0315700, ORGLA04G0188000, ORGLA08G0235700, ORGLA06G0060400, ORGLA04G0001600, ORGLA01G0325500, EPlOGLG00000015698, ORGLA05G0037700, EPlOGLG00000024987, ORGLA01G0050700, EPlOGLG00000040104, ORGLA01G0278000, ORGLA03G0237000, EPlOGLG00000004469, ORGLA11G0142800, ORGLA11G0185700, EPlOGLG00000013506, ORGLA01G0385900, ORGLA08G0074500, ORGLA03G0302500, ORGLA04G0202400, ORGLA09G0080800,
ORGLA07G0191900, ORGLA01G0299800, ORGLA02G0021900, ORGLA12G0146500, EPlOGLG00000018464, ORGLA06G0015800, ORGLA02G0029800, ORGLA03G0105400, ORGLA05G0140300, ORGLA01G0248500, ORGLA07G0076600, EPlOGLG00000027882, EPlOGLG00000035617, ORGLA01G0165200, EPlOGLG00000006909, ORGLA01G0033800, EPlOGLG00000003992, EPlOGLG00000000142, EPlOGLG00000036401, EPlOGLG00000014133, ORGLA02G0246500, EPlOGLG00000041070, ORGLA03G0163800, EPlOGLG00000008116, EPlOGLG00000015030,
EPlOGLG00000016864, ORGLA03G0168100, ORGLA02G0081400, ORGLA01G0336600, ORGLA04G0182200, ORGLA10G0046200, ORGLA06G0136600, ORGLA08G0008500, EPlOGLG00000027515, ORGLA09G0133900, ORGLA03G0162200, EPlOGLG00000031387, EPlOGLG00000003799, ORGLA03G0105300, ORGLA02G0205700, ORGLA06G0147000, EPlOGLG00000019416, ORGLA08G0064600, ORGLA01G0406000, ORGLA07G0187400, ORGLA10G0113500, ORGLA09G0026700, EPlOGLG00000022537, ORGLA08G0039800, ORGLA02G0088200,
ORGLA01G0245000, EPlOGLG00000026967, ORGLA02G0017700, ORGLA06G0211200, EPlOGLG00000014679, ORGLA01G0353400, EPlOGLG00000029853, ORGLA06G0074600, ORGLA04G0028800, ORGLA12G0155900, ORGLA01G0087300, ORGLA01G0405100, ORGLA01G0204200, ORGLA02G0214500, EPlOGLG00000009540, ORGLA07G0025400, ORGLA03G0316800, ORGLA02G0175000, ORGLA08G0145000, ORGLA05G0026600, ORGLA04G0070500, EPlOGLG00000029053, EPlOGLG00000013089, EPlOGLG00000022575, ORGLA01G0280700,
EPlOGLG00000040684, ORGLA03G0322500, EPlOGLG00000020677, ORGLA04G0140700, EPlOGLG00000010914, ORGLA07G0163900, ORGLA09G0040800, EPlOGLG00000019342, ORGLA03G0153700, ORGLA06G0226700, EPlOGLG00000031362, EPlOGLG00000037735, EPlOGLG00000037062, ORGLA04G0047800, ORGLA03G0057600, EPlOGLG00000030599, EPlOGLG00000010286, EPlOGLG00000019552, ORGLA02G0214400, EPlOGLG00000019369, ORGLA02G0360500, EPlOGLG00000025446, ORGLA12G0141800, EPlOGLG00000006311, ORGLA09G0137700,
EPlOGLG00000029260, EPlOGLG00000025343, EPlOGLG00000037334, ORGLA08G0138400, EPlOGLG00000016423, ORGLA04G0010200, EPlOGLG00000003529, ORGLA10G0134600, ORGLA02G0014400, ORGLA05G0189400, ORGLA03G0356300, EPlOGLG00000035510, ORGLA01G0174500, EPlOGLG00000021997, ORGLA10G0160300, EPlOGLG00000040923, EPlOGLG00000022879, EPlOGLG00000016484, ORGLA02G0065600, ORGLA04G0233200, ORGLA03G0186900, EPlOGLG00000017375, ORGLA02G0261600, EPlOGLG00000039928, ORGLA01G0031900,
ORGLA08G0172100, EPlOGLG00000024946, ORGLA02G0088700, ORGLA02G0212600, EPlOGLG00000030294, EPlOGLG00000031409, ORGLA01G0014500, ORGLA09G0078000, ORGLA06G0011100, EPlOGLG00000036402, ORGLA10G0143200, ORGLA03G0359500, ORGLA12G0160800, EPlOGLG00000030690, ORGLA03G0123200, ORGLA03G0145000, ORGLA07G0165800, EPlOGLG00000035225, ORGLA04G0255900, ORGLA07G0097400, ORGLA01G0334300, ORGLA12G0181100, ORGLA10G0118500, EPlOGLG00000013954, ORGLA01G0348500,
ORGLA04G0254800, EPlOGLG00000029529, ORGLA05G0130800, EPlOGLG00000000171, ORGLA04G0087400, EPlOGLG00000008081, EPlOGLG00000005134, ORGLA07G0032600, ORGLA07G0218500, ORGLA03G0344900, EPlOGLG00000007932, ORGLA07G0155600, ORGLA07G0128800, ORGLA09G0152400, ORGLA01G0248100, ORGLA02G0244300, ORGLA03G0249400, ORGLA09G0139000, EPlOGLG00000028099, EPlOGLG00000015013, ORGLA03G0080900, ORGLA02G0156400, EPlOGLG00000021032, ORGLA05G0173900, ORGLA05G0025500,
ORGLA06G0099500, EPlOGLG00000024477, EPlOGLG00000039349, ORGLA06G0276700, EPlOGLG00000029916, ORGLA03G0113900, EPlOGLG00000001465, ORGLA11G0108500, ORGLA05G0180100, EPlOGLG00000038952, EPlOGLG00000025396, EPlOGLG00000013433, ORGLA01G0407400, EPlOGLG00000009761, EPlOGLG00000009760, EPlOGLG00000013742, EPlOGLG00000001621, ORGLA08G0030200, ORGLA04G0235500, ORGLA05G0005600, ORGLA06G0051400, ORGLA11G0162200, EPlOGLG00000017926, EPlOGLG00000013739, ORGLA05G0020300,
ORGLA01G0082800, EPlOGLG00000003920, ORGLA06G0235700, ORGLA02G0126200, ORGLA03G0054900, EPlOGLG00000040830, ORGLA07G0236700, ORGLA07G0028900, EPlOGLG00000030099, ORGLA12G0174800, ORGLA03G0137100, ORGLA01G0218600, EPlOGLG00000018442, EPlOGLG00000040677, EPlOGLG00000000058, ORGLA08G0020200, EPlOGLG00000036702, EPlOGLG00000003479, ORGLA03G0019800, ORGLA02G0014600, ORGLA09G0099200, EPlOGLG00000023436, EPlOGLG00000019336, ORGLA09G0095700, EPlOGLG00000002020,
ORGLA03G0110500, EPlOGLG00000011766, EPlOGLG00000005154, ORGLA02G0240100, EPlOGLG00000040939, ORGLA06G0081700, ORGLA07G0096300, ORGLA03G0127600, ORGLA03G0070600, ORGLA10G0112100, ORGLA02G0120000, EPlOGLG00000038001, ORGLA08G0074400, ORGLA12G0051700, EPlOGLG00000040921, ORGLA08G0080800, ORGLA03G0124000, ORGLA01G0086300, ORGLA06G0210900, ORGLA03G0231500, ORGLA07G0021500, ORGLA01G0281300, ORGLA02G0191400, EPlOGLG00000025381, EPlOGLG00000017391,
EPlOGLG00000021294, ORGLA07G0123200, ORGLA06G0162400, EPlOGLG00000018330, ORGLA02G0276300, ORGLA12G0047100, ORGLA02G0186700, EPlOGLG00000005631, ORGLA03G0159900, ORGLA12G0118300, ORGLA03G0144800, ORGLA05G0023000, ORGLA05G0187100, EPlOGLG00000029057, EPlOGLG00000031148, ORGLA01G0210100, ORGLA09G0162100, EPlOGLG00000021918, ORGLA10G0161500, ORGLA09G0104500, EPlOGLG00000024533, ORGLA11G0010700, ORGLA10G0088900, ORGLA02G0106500, EPlOGLG00000006727,
EPlOGLG00000019312, ORGLA05G0083500, ORGLA03G0049300, EPlOGLG00000020861, ORGLA01G0188100, ORGLA08G0137300, ORGLA02G0300400, ORGLA09G0048200, ORGLA03G0056700, ORGLA02G0327700, ORGLA09G0028500, EPlOGLG00000028252, ORGLA06G0276500, ORGLA07G0257500, ORGLA01G0209400, ORGLA01G0254300, ORGLA02G0214200, EPlOGLG00000002995, EPlOGLG00000022676, ORGLA12G0042500, ORGLA05G0041300, ORGLA07G0074300, EPlOGLG00000020807, ORGLA04G0239400, EPlOGLG00000031051,
ORGLA01G0024500, EPlOGLG00000000152, ORGLA03G0220200, ORGLA05G0236000, ORGLA03G0082100, ORGLA01G0329100, ORGLA02G0214300, ORGLA06G0035400, EPlOGLG00000019650, EPlOGLG00000024999, ORGLA06G0040000, ORGLA07G0154600, ORGLA07G0260600, ORGLA04G0102400, EPlOGLG00000005041, ORGLA09G0006100, ORGLA08G0144500, ORGLA01G0156700, ORGLA02G0283400, EPlOGLG00000024986, ORGLA07G0220700, ORGLA06G0168100, ORGLA07G0091900, ORGLA10G0030300, ORGLA04G0117800,
ORGLA07G0163500, EPlOGLG00000003673, ORGLA01G0253800, ORGLA01G0197100, EPlOGLG00000000131, ORGLA10G0139700, ORGLA06G0165500, EPlOGLG00000040582, ORGLA02G0164000, ORGLA02G0332200, ORGLA09G0172500, EPlOGLG00000035954, EPlOGLG00000018093, ORGLA01G0320500, ORGLA05G0074600, EPlOGLG00000017500, ORGLA02G0298600, EPlOGLG00000037035, ORGLA11G0148000, EPlOGLG00000040488, EPlOGLG00000025612, ORGLA01G0008800, ORGLA05G0223000, EPlOGLG00000008545, EPlOGLG00000003630,
EPlOGLG00000033032, ORGLA07G0117500, ORGLA07G0044200, ORGLA03G0341400, ORGLA12G0065600, ORGLA08G0134000, EPlOGLG00000007451, ORGLA09G0058700, ORGLA01G0107000, ORGLA03G0130600, ORGLA02G0257500, EPlOGLG00000005012, EPlOGLG00000020438, ORGLA11G0034100, ORGLA08G0028500, EPlOGLG00000006954, ORGLA05G0045700, ORGLA10G0144700, EPlOGLG00000039627, EPlOGLG00000017072, ORGLA11G0046600, ORGLA05G0203500, ORGLA02G0274500, ORGLA01G0280900, ORGLA05G0018200,
ORGLA10G0138200, ORGLA05G0207800, EPlOGLG00000002932, EPlOGLG00000009288, ORGLA11G0053200, ORGLA06G0021400, EPlOGLG00000030688, ORGLA01G0174200, ORGLA12G0083300, ORGLA09G0161500, ORGLA05G0098000, EPlOGLG00000014099, ORGLA06G0239100, ORGLA12G0097700, EPlOGLG00000000105, EPlOGLG00000000036, ORGLA12G0127200, EPlOGLG00000026657, EPlOGLG00000021904, ORGLA02G0335700, ORGLA06G0050800, EPlOGLG00000038480, ORGLA02G0009300, ORGLA12G0005200, ORGLA03G0202400,
ORGLA02G0267900, ORGLA05G0145600, ORGLA07G0161500, ORGLA08G0094100, ORGLA07G0207500, ORGLA03G0311500, EPlOGLG00000008313, ORGLA05G0178300, ORGLA02G0349100, EPlOGLG00000032555, EPlOGLG00000027399, EPlOGLG00000002573, ORGLA03G0260400, EPlOGLG00000016633, ORGLA10G0082100, ORGLA04G0106000, ORGLA03G0153800, EPlOGLG00000005095, EPlOGLG00000038931, ORGLA07G0129000, ORGLA05G0182400, ORGLA08G0129700, ORGLA04G0085900, ORGLA03G0020000, EPlOGLG00000018453,
EPlOGLG00000020689, EPlOGLG00000001542, ORGLA03G0140400, ORGLA02G0265300, ORGLA02G0277300, ORGLA07G0184800, EPlOGLG00000027350, EPlOGLG00000032664, EPlOGLG00000036838, ORGLA10G0052300, EPlOGLG00000018533, EPlOGLG00000003119, ORGLA03G0318600, EPlOGLG00000006219, EPlOGLG00000026574, ORGLA01G0050100, ORGLA05G0237700, ORGLA01G0298500, ORGLA11G0145900, EPlOGLG00000005178, ORGLA01G0284700, EPlOGLG00000019066, EPlOGLG00000029241, ORGLA04G0178600, ORGLA06G0187000,
ORGLA08G0117900, ORGLA04G0123800, ORGLA12G0205900, EPlOGLG00000027797, ORGLA04G0104400, EPlOGLG00000027300, ORGLA01G0080600, EPlOGLG00000030662, ORGLA06G0047300, ORGLA03G0359000, ORGLA02G0233200, EPlOGLG00000012643, ORGLA06G0063000, ORGLA09G0088000, ORGLA09G0048600, ORGLA01G0285900
